Heme O biosynthesis in Psychroflexus torquis ATCC 700755

Class: Porphyrin-containing compound metabolism. Proteins placed by automatic annotation (unreviewed entries).

Sub-pathway: heme O from protoheme
Step 1 of 1: heme o synthase (EC 2.5.1.141). Genes: ctaB (P700755_002183, K4IGS9)
  heme b + (2E,6E)-farnesyl diphosphate + H2O = Fe(II)-heme o + diphosphate [RHEA:28070]
